Organism: Spirosoma radiotolerans. Proteins placed by automatic annotation (unreviewed entries).

Other members. Genes: SD10_21725 (A0A0E3V8V7)

Pathway: L-phenylalanine degradation (amino-acid degradation) in Spirosoma radiotolerans.
